# Viral life cycle - HIV-1 - Actinoplanes ianthinogenes
KEGG pathway aih03250
Organism: Actinoplanes ianthinogenes (Prokaryotes > Bacteria > Actinomycetota > Actinoplanes)
The steps and any description are KEGG's general ones. This genome's genes are matched to them by orthology.
Class: Genetic Information Processing > Information processing in viruses

## Genes
- Aiant_41610: peptidyl-prolyl cis-trans isomerase [K03767; EC 5.2.1.8]
